Organism: Shewanella oneidensis MR-1
Source: SONE211586Cyc 22.5 (computationally predicted pathway/genome database)

Reaction steps:
1. β-alanine + pyruvate <=> 3-oxopropanoate + L-alanine (EC 2.6.1.18)
   enzyme: beta-alanine-pyruvate transaminase AptA, encoded by aptA (SO_3497); located in cytosol
2. 3-oxopropanoate + coenzyme A + NAD+ => acetyl-CoA + CO2 + NADH (EC 1.2.1)
   enzyme: methylmalonate-semialdehyde dehydrogenase IvdB, encoded by ivdB (SO_1678); located in cytosol

Genes (2): aptA, ivdB

This is the pathway β-alanine degradation II

Identifier: PWY-1781
Pathway class: β-Alanine Degradation
Evidence: computational
